Organism: Struthidea cinerea. Proteins placed by automatic annotation (unreviewed entries).

Member: tRNA 4-demethylwyosine synthase (AdoMet-dependent) (EC 4.1.3.44). Genes: Tyw1 (STRCIN_R14565, A0A7K8F3S5)
  N(1)-methylguanosine(37) in tRNA(Phe) + pyruvate + S-adenosyl-L-methionine = 4-demethylwyosine(37) in tRNA(Phe) + 5'-deoxyadenosine + L-methionine + CO2 + H2O [RHEA:36347]
Member: tRNA(Phe) 7-[(3-amino-3-carboxypropyl)-4-demethylwyosine(37)-N(4)]-methyltransferase (EC 2.1.1.282). Genes: Tyw3 (STRCIN_R14751, A0A7K8FNB1)
  4-demethyl-7-[(3S)-3-amino-3-carboxypropyl]wyosine(37) in tRNA(Phe) + S-adenosyl-L-methionine = 7-[(3S)-3-amino-3-carboxypropyl]wyosine(37) in tRNA(Phe) + S-adenosyl-L-homocysteine + H(+) [RHEA:36635]
Member: tRNA(Phe) {7-[3-amino-3-(methoxycarbonyl)propyl]wyosine(37)-N}-methoxycarbonyltransferase (EC 2.3.1.231); tRNA(Phe) [7-(3-amino-3-carboxypropyl)wyosine(37)-O]-methyltransferase (EC 2.1.1.290). Genes: Lcmt2 (STRCIN_R14995, A0A7K8FYB0)
  7-[(3S)-(3-amino-3-methoxycarbonyl)propyl]wyosine(37) in tRNA(Phe) + S-adenosyl-L-methionine + CO2 = wybutosine(37) in tRNA(Phe) + S-adenosyl-L-homocysteine + 2 H(+) [RHEA:37119]
  7-[(3S)-3-amino-3-carboxypropyl]wyosine(37) in tRNA(Phe) + S-adenosyl-L-methionine = 7-[(3S)-(3-amino-3-methoxycarbonyl)propyl]wyosine(37) in tRNA(Phe) + S-adenosyl-L-homocysteine [RHEA:36903]

Pathway: wybutosine-tRNA(Phe) biosynthesis (trna modification) in Struthidea cinerea.
